Organism: Buphagus erythrorhynchus. Proteins placed by automatic annotation (unreviewed entries).

Sub-pathway: (R)-mevalonate from acetyl-CoA
Step 2 of 3: hydroxymethylglutaryl-CoA synthase (EC 2.3.3.10). Genes: Hmgcs1 (BUPERY_R00277, A0A7L3H0B8), Hmgcs2 (BUPERY_R08402, A0A7L3HQ62)
  acetoacetyl-CoA + acetyl-CoA + H2O = (3S)-3-hydroxy-3-methylglutaryl-CoA + CoA + H(+) [RHEA:10188]
Step 3 of 3: hydroxymethylglutaryl-CoA reductase (NADPH) (EC 1.1.1.34). Genes: Hmgcr (BUPERY_R07469, A0A7L3HGN4)
  (R)-mevalonate + 2 NADP(+) + CoA = (3S)-3-hydroxy-3-methylglutaryl-CoA + 2 NADPH + 2 H(+) [RHEA:15989]

Pathway: (R)-mevalonate biosynthesis (metabolic intermediate biosynthesis) in Buphagus erythrorhynchus.
